Organism: Mus musculus (translated from human by orthology)
Evidence: text mining, prediction, high-throughput screens or automatic expansion of pathway diagrams; not curated as such by hand

Text-mined or predicted regulation:
- Transcription factors without a cited paper, each regulates transcription of [this gene product]: Cebpa, Tp53 [ARACNe-GTEx, PAZAR, DoRothEA confidence D]; Ctcf, E2f1, Egr1, Ets1, Fos, Foxa1, Gata3, Hnf4a, Prdm14, Tfap2c [PAZAR, DoRothEA confidence D]; Stat1 [HOCOMOCO, PAZAR, DoRothEA confidence C]; Thap1, Usf1, Usf2 [ReMap, DoRothEA confidence D]

Target: Slc35c1
Identifier: Q8BLX4
Protein name: GDP-fucose transporter 1